Lipoic Acid Metabolism (SMP0381398)

Organism: Paraprevotella xylaniphila YIT 11841
Category: Metabolite Pathway / Metabolic
Propagated by homology from SMP0000793

Genes in the diagram:
HMPREF9442_02724, HMPREF9442_00341, HMPREF9442_00935

Compounds and other labels in the diagram:
(R)-lipoic acid; 5'-Deoxyadenosine; a [lipoyl-carrier protein]-L-lysine; Adenosine monophosphate; Adenosine triphosphate; a holo-[acyl-carrier protein]; an unsulfurated [sulfur carrier]; a sulfurated [sulfur carrier]; Caprylic acid; Hydrogen Ion; L-Methionine; lipoate; Lipoyl-AMP; Octanoyl-[acyl-carrier protein]; Oxidized ferredoxin; Protein N6-(lipoyl)lysine; Protein N6-(octanoyl)lysine; Pyrophosphate; Reduced ferredoxin; S-Adenosylmethionine

Description:
Lipoic acid metabolism starts with caprylic acid being introduced into the cytoplasm, however, no transporter has been identified yet. i) Once caprylic acid is in the cytoplasm, it can react with a holo-acp through an ATP-driven 2-acylglycerophosphoethanolamine acyltransferase/acyl-ACP synthetase resulting in pyrophosphate, AMP, and octanoyl-[acp]. The latter compound can also be obtained from palmitate biosynthesis. ii) Octanoyl-acp then interacts with a lipoyl-carrier protein L-lysine through an octanoyltransferase resulting in a hydrogen ion, a holo-acyl-acp, and an N6-(octanoyl)lysine. iii) N6-(octanoyl)lysine reacts with an S-adenosylmethionine, a sulfurated[sulfur carrier], and a reduced ferredoxin through a lipoate-protein ligase A, resulting in a 5-deoxyadenosine, an L-methionine, an unsulfurated [sulfur carrier], oxidized ferredoxin, and protein N6-(octanoyl)lysine. Caprylic acid can also interact with ATP and a lipoyl-carrier protein-L-lysine through a lipoate-protein ligase A resulting in an AMP, pyrophosphate, hydrogen ion, and protein N6-(octanoyl)lysine. The latter compound reacts with an S-adenosylmethionine, a sulfurated[sulfur carrier] and a reduced ferredoxin through a lipoate-protein ligase A, resulting in a 5-deoxyadenosine, an L-methionine, an unsulfurated [sulfur carrier], oxidized ferredoxin, and a protein N6-(octanoyl)lysine. R-Lipoic acid can be absorbed from the environment, as seen in studies by Morris TW. In this pathway, the lipoyl-protein ligase LplA utilizes pre-existing lipoate that has been imported from outside the cell, and thus catalyzes a salvage pathway. Lipoic acid interacts with ATP and hydrogen ion through a lipoyl-protein ligase A, resulting in a pyrophosphate and a lipoyl-AMP (lipoyl-adenylate). This compound then interacts with a lipoyl-carrier protein-L-lysine through a lipoate-protein ligase A resulting in an AMP, a hydrogen ion, and a protein N6-(lipoyl) lysine. It has been suggested that the conversion of octanoylated-domains into lipoylated ones described in this pathway may be a type of a repair pathway, activated only if the other lipoate biosynthetic pathways are malfunctioning.